Glycine cleavage in Marinobacterium aestuarii ST58-10

Genome GCF_001651805.1 (Gammaproteobacteria); 5 of 5 orthologous groups present.

- GcvP1, Glycine cleavage system protein P (pyridoxal-binding), N-terminal domain (COG0403; EC 1.4.4.2): A8C75_RS14200 (WP_067383631.1, 963 aa)
- GcvP2, Glycine cleavage system protein P (pyridoxal-binding), C-terminal domain (COG1003; EC 1.4.4.2): A8C75_RS14200 (WP_067383631.1, 963 aa)
- GcvT, Glycine cleavage system protein T (aminomethyltransferase) (COG0404; EC 2.1.2.10): A8C75_RS03085 (WP_067377967.1, 1011 aa), A8C75_RS14230 (WP_067383646.1, 376 aa)
- GcvH, Glycine cleavage system protein H (lipoate-binding) (COG0509): A8C75_RS14205 (WP_067383633.1, 128 aa), A8C75_RS21610 (WP_067386457.1, 130 aa), A8C75_RS22695 (WP_067386806.1, 130 aa)
- Lpd, Dihydrolipoyl dehydrogenase (COG1249; EC 1.8.1.4): A8C75_RS07520 (WP_067380206.1, 479 aa), A8C75_RS07675 (WP_067380284.1, 451 aa), A8C75_RS08055 (WP_067380479.1, 466 aa), A8C75_RS16770 (WP_067385034.1, 729 aa)
